EMBL GEMs Campylobacter pinnipediorum subsp pinnipediorum RM17260: Nitrogen metabolism
Organism: Campylobacter pinnipediorum subsp pinnipediorum RM17260
3 reactions and 3 genes.
The model file names no subsystems; reactions are grouped by the subsystem or pathway that their identifiers have in BiGG, VMH, KEGG or MetaCyc, so a group may be only a fragment of its pathway.

- Agmatine + H2O → H+ + Ammonium + N-Carbamoylputrescine in the cytosol. Agmatine deaminase (EC 3.5.3.12), encoded by WP_078440940.1.
- 2 H+ + 2 H2O + N-Carbamoylputrescine → Bicarbonate + Ammonium + Putrescine in the cytosol. N-carbamoylputrescine amidohydrolase, encoded by WP_078440669.1.
- H+ + Nitrous oxide + NADH → H2O + NAD+ + Nitrogen in the cytosol. Nitrous oxide reductase (nadh) (EC 1.7.99.6), encoded by WP_069633118.1.